Glycolysis in Lachnoanaerobaculum umeaense

Class: Carbohydrate degradation. Proteins placed by automatic annotation (unreviewed entries).

Sub-pathway: D-glyceraldehyde 3-phosphate and glycerone phosphate from D-glucose
Step 2 of 4: glucose-6-phosphate isomerase (EC 5.3.1.9). Genes: pgi (D4A81_00970, A0A385PZA3)
  alpha-D-glucose 6-phosphate = beta-D-fructose 6-phosphate [RHEA:11816]
Step 3 of 4: diphosphate--fructose-6-phosphate 1-phosphotransferase (EC 2.7.1.90). Genes: pfp (D4A81_08145, A0A385Q2E5)
  beta-D-fructose 6-phosphate + diphosphate = beta-D-fructose 1,6-bisphosphate + phosphate + H(+) [RHEA:13613]
Step 3 of 4: 6-phosphofructokinase (EC 2.7.1.11). Genes: pfkA (D4A81_00640, A0A385PWT2), pfkA (D4A81_13000, A0A385Q659)
  beta-D-fructose 6-phosphate + ATP = beta-D-fructose 1,6-bisphosphate + ADP + H(+) [RHEA:16109]

Sub-pathway: D-glyceraldehyde 3-phosphate from glycerone phosphate
Step 1 of 1: triose-phosphate isomerase (EC 5.3.1.1). Genes: tpiA (D4A81_00235, A0A385PWX7)
  D-glyceraldehyde 3-phosphate = dihydroxyacetone phosphate [RHEA:18585]

Sub-pathway: pyruvate from D-glyceraldehyde 3-phosphate
Step 2 of 5: phosphoglycerate kinase (EC 2.7.2.3). Genes: pgk (D4A81_00240, A0A385PYW3)
  (2R)-3-phosphoglycerate + ATP = (2R)-3-phospho-glyceroyl phosphate + ADP [RHEA:14801]
Step 3 of 5: phosphoglycerate mutase (2,3-diphosphoglycerate-dependent) (EC 5.4.2.11); phosphoglycerate mutase (2,3-diphosphoglycerate-independent) (EC 5.4.2.12). Genes: gpmI (D4A81_10830, A0A385Q2D2)
  (2R)-2-phosphoglycerate = (2R)-3-phosphoglycerate [RHEA:15901]
Step 4 of 5: phosphopyruvate hydratase (EC 4.2.1.11). Genes: eno (D4A81_03935, A0A385Q0I3)
  (2R)-2-phosphoglycerate = phosphoenolpyruvate + H2O [RHEA:10164]
Step 5 of 5: pyruvate kinase (EC 2.7.1.40). Genes: pyk (D4A81_12345, A0A385Q2P0)
  pyruvate + ATP = phosphoenolpyruvate + ADP + H(+) [RHEA:18157]
